MapMan bin: Protein modification > phosphorylation > CAMK protein kinase superfamily > protein kinase (CRK)
Species: Calamus simplicifolius
Database: MapMan bin assignment (PLAZA 5.0)
Identifier: 18.4.5.5
Parent bin: Protein modification > phosphorylation > CAMK protein kinase superfamily

Genes assigned to this bin (7):
CALSI_Maker00049725, CALSI_Maker00004974, CALSI_Maker00023603, CALSI_Maker00014826, CALSI_Maker00010580, CALSI_Maker00036383, CALSI_Maker00021170
